Protein translocation > chloroplast > inner envelope TIC translocation system > AAA-ATPase motor complex > FtsH12-FtsHi subcomplex
Lactuca sativa, MapMan bin assignment (PLAZA 5.0)

Identifier: 23.1.3.4.1
Parent bin: Protein translocation > chloroplast > inner envelope TIC translocation system > AAA-ATPase motor complex
Child terms with annotated genes: Protein translocation > chloroplast > inner envelope TIC translocation system > AAA-ATPase motor complex > FtsH12-FtsHi subcomplex > component FtsH12 (1); Protein translocation > chloroplast > inner envelope TIC translocation system > AAA-ATPase motor complex > FtsH12-FtsHi subcomplex > component FtsHi (6)

Protein translocation > chloroplast > inner envelope TIC translocation system > AAA-ATPase motor complex > FtsH12-FtsHi subcomplex > component FtsH12 (1):
Lsat_1_v5_gn_7_69480

Protein translocation > chloroplast > inner envelope TIC translocation system > AAA-ATPase motor complex > FtsH12-FtsHi subcomplex > component FtsHi (6):
Lsat_1_v5_gn_2_86220, Lsat_1_v5_gn_3_94620, Lsat_1_v5_gn_4_137601, Lsat_1_v5_gn_4_175240, Lsat_1_v5_gn_4_175320, Lsat_1_v5_gn_4_99881
